DNA replication in Thermovibrio ammonificans HB-1

Class: Genetic information processing. Proteins placed by automatic annotation (unreviewed entries).

Member: ribonucleoside-diphosphate reductase (EC 1.17.4.1). Genes: Theam_0985 (E8T257), Theam_1552 (E8T4X9), Theam_1554 (E8T4Y1)
  a 2'-deoxyribonucleoside 5'-diphosphate + [thioredoxin]-disulfide + H2O = a ribonucleoside 5'-diphosphate + [thioredoxin]-dithiol [RHEA:23252]
